Heparin biosynthesis in Adineta steineri

Class: Glycan metabolism. Proteins placed by automatic annotation (unreviewed entries).

Other members. Genes: QVE165_LOCUS3837 (A0A813MVT5), QVE165_LOCUS3326 (A0A813RQ58), QVE165_LOCUS4055 (A0A813SB56), QVE165_LOCUS44908 (A0A814YMC5), QVE165_LOCUS48979 (A0A815YMW6), QVE165_LOCUS66845 (A0A816A7M2), QVE165_LOCUS57065 (A0A816D709), QVE165_LOCUS58749 (A0A816DSD1)
